Organism: Limnospira maxima CS-328. Proteins placed by automatic annotation (unreviewed entries).

Sub-pathway: thiamine phosphate from 4-amino-2-methyl-5-diphosphomethylpyrimidine and 4-methyl-5-(2-phosphoethyl)-thiazole
Step 1 of 1: thiamine phosphate synthase (EC 2.5.1.3). Genes: thiE (AmaxDRAFT_0682, B5VVZ0)
  4-methyl-5-(2-phosphooxyethyl)-thiazole + 4-amino-2-methyl-5-(diphosphooxymethyl)pyrimidine + H(+) = thiamine phosphate + diphosphate [RHEA:22328]
  2-(2-carboxy-4-methylthiazol-5-yl)ethyl phosphate + 4-amino-2-methyl-5-(diphosphooxymethyl)pyrimidine + 2 H(+) = thiamine phosphate + CO2 + diphosphate [RHEA:47848]
  2-[(2R,5Z)-2-carboxy-4-methylthiazol-5(2H)-ylidene]ethyl phosphate + 4-amino-2-methyl-5-(diphosphooxymethyl)pyrimidine + 2 H(+) = thiamine phosphate + CO2 + diphosphate [RHEA:47844]

Sub-pathway: thiamine diphosphate from thiamine phosphate
Step 1 of 1: thiamine-phosphate kinase (EC 2.7.4.16). Genes: thiL (AmaxDRAFT_3076, B5W2S8)
  thiamine phosphate + ATP = thiamine diphosphate + ADP [RHEA:15913]

Not placed at a step:
Member: glycine oxidase (EC 1.4.3.19). Genes: AmaxDRAFT_2969 (B5W2H1)
  glycine + O2 + H2O = glyoxylate + H2O2 + NH4(+) [RHEA:11532]
Member: thiazole synthase (EC 2.8.1.10). Genes: thiG (AmaxDRAFT_1296, B5VXQ4)
  [ThiS sulfur-carrier protein]-C-terminal-Gly-aminoethanethioate + 2-iminoacetate + 1-deoxy-D-xylulose 5-phosphate = [ThiS sulfur-carrier protein]-C-terminal Gly-Gly + 2-[(2R,5Z)-2-carboxy-4-methylthiazol-5(2H)-ylidene]ethyl phosphate + 2 H2O + H(+) [RHEA:26297]

Pathway: thiamine diphosphate biosynthesis (cofactor biosynthesis) in Limnospira maxima CS-328.
